# Cellular respiration > oxidative phosphorylation > cytochrome c oxidase complex > core components > component COX5c

Organism: Digitaria exilis
Source: MapMan bin assignment (PLAZA 5.0)

Genes assigned to this bin (3):
- Dexi3A01G0032350
- Dexi3B01G0033840
- Dexi5B01G0005240

Identifier: 2.4.5.1.5
Parent bin: Cellular respiration > oxidative phosphorylation > cytochrome c oxidase complex > core components
